Chorismate biosynthesis in Maribacter stanieri

Class: Metabolic intermediate biosynthesis. Proteins placed by automatic annotation (unreviewed entries).

Sub-pathway: chorismate from D-erythrose 4-phosphate and phosphoenolpyruvate
Step 3 of 7: 3-dehydroquinate dehydratase (EC 4.2.1.10). Genes: aroQ (SAMN04488010_3741, A0A1I6KJM3)
  3-dehydroquinate = 3-dehydroshikimate + H2O [RHEA:21096]
Step 5 of 7: shikimate kinase (EC 2.7.1.71). Genes: aroK (SAMN04488010_2080, A0A1I6IPU9)
  shikimate + ATP = 3-phosphoshikimate + ADP + H(+) [RHEA:13121]
Step 6 of 7: 3-phosphoshikimate 1-carboxyvinyltransferase (EC 2.5.1.19). Genes: aroA (SAMN04488010_3553, A0A1I6KCN6)
  3-phosphoshikimate + phosphoenolpyruvate = 5-O-(1-carboxyvinyl)-3-phosphoshikimate + phosphate [RHEA:21256]
Step 7 of 7: chorismate synthase (EC 4.2.3.5). Genes: aroC (SAMN04488010_2268, A0A1I6J444)
  5-O-(1-carboxyvinyl)-3-phosphoshikimate = chorismate + phosphate [RHEA:21020]
